# LOC106306968 targets

Organism: Brassica oleracea
Source: PlantRegMap
Method: promoter motif matches that lie in conserved elements or pass the FunTFBS conservation filter

Targets with a functional binding site (FunTFBS) (93):
LOC106293347 LOC106296482 LOC106296529 LOC106297448 LOC106298600 LOC106298761 LOC106298890 LOC106299350 LOC106300253 LOC106300401 LOC106300905 LOC106301281 LOC106301948 LOC106302342 LOC106303772 LOC106303860 LOC106303934 LOC106304162 LOC106304919 LOC106304940 LOC106305334 LOC106305796 LOC106305904 LOC106306165 LOC106306181
LOC106306484 LOC106306885 LOC106307162 LOC106307325 LOC106307488 LOC106309119 LOC106309166 LOC106309190 LOC106309788 LOC106310543 LOC106310873 LOC106310985 LOC106311280 LOC106311643 LOC106312354 LOC106312661 LOC106312915 LOC106312935 LOC106313503 LOC106313827 LOC106314307 LOC106314962 LOC106315176 LOC106316019 LOC106316765
LOC106316800 LOC106317154 LOC106317215 LOC106317695 LOC106317715 LOC106318248 LOC106318564 LOC106319031 LOC106320049 LOC106320148 LOC106322602 LOC106325683 LOC106325925 LOC106326753 LOC106326777 LOC106326996 LOC106327130 LOC106328070 LOC106328182 LOC106328814 LOC106329064 LOC106331360 LOC106332960 LOC106334403 LOC106334501
LOC106334550 LOC106334814 LOC106334895 LOC106335016 LOC106335501 LOC106337247 LOC106337568 LOC106337686 LOC106339463 LOC106339504 LOC106339652 LOC106340527 LOC106340679 LOC106340745 LOC106341941 LOC106342161 LOC106342955 LOC106343926

Targets with a motif in a conserved element (380):
LOC106292317, LOC106293064, LOC106293308, LOC106293316, LOC106293577, LOC106293655, LOC106294176, LOC106294537, LOC106294607, LOC106294742, LOC106294918, LOC106295039, LOC106295423, LOC106295730, LOC106295970, LOC106296078, LOC106296220, LOC106296276, LOC106296391, LOC106296526, LOC106296540, LOC106296892, LOC106296952, LOC106297024, LOC106298160,
LOC106298312, LOC106298382, LOC106298476, LOC106298486, LOC106298676, LOC106298697, LOC106298878, LOC106298930, LOC106299119, LOC106299277, LOC106299474, LOC106299769, LOC106299773, LOC106300152, LOC106300162, LOC106300211, LOC106300232, LOC106300254, LOC106300288, LOC106300318, LOC106300320, LOC106300459, LOC106300464, LOC106300506, LOC106300507,
LOC106300630, LOC106301069, LOC106301194, LOC106301245, LOC106301417, LOC106301478, LOC106301514, LOC106301596, LOC106301680, LOC106301848, LOC106302046, LOC106302200, LOC106303054, LOC106303105, LOC106303396, LOC106303403, LOC106303594, LOC106303621, LOC106303718, LOC106303871, LOC106304077, LOC106304221, LOC106304274, LOC106304369, LOC106304411,
LOC106304516, LOC106304675, LOC106304807, LOC106304860, LOC106304875, LOC106304976, LOC106305440, LOC106305487, LOC106305664, LOC106305708, LOC106305822, LOC106305832, LOC106306034, LOC106306035, LOC106306119, LOC106306335, LOC106306454, LOC106306455, LOC106306510, LOC106306607, LOC106306775, LOC106307030, LOC106307071, LOC106307204, LOC106307227,
LOC106307256, LOC106307276, LOC106307467, LOC106307681, LOC106307706, LOC106307742, LOC106308110, LOC106308298, LOC106308440, LOC106308448, LOC106308542, LOC106308736, LOC106308896, LOC106309114, LOC106309385, LOC106309664, LOC106309983, LOC106310017, LOC106310109, LOC106310120, LOC106310130, LOC106310177, LOC106310355, LOC106310446, LOC106310496,
LOC106310565, LOC106310838, LOC106310860, LOC106310965, LOC106310969, LOC106310981, LOC106311055, LOC106311148, LOC106311344, LOC106311621, LOC106311677, LOC106311679, LOC106311794, LOC106311982, LOC106311986, LOC106312036, LOC106312120, LOC106312272, LOC106312277, LOC106312416, LOC106312828, LOC106313005, LOC106313091, LOC106313405, LOC106313465,
LOC106313835, LOC106313864, LOC106313911, LOC106314016, LOC106314080, LOC106314413, LOC106314697, LOC106314811, LOC106315181, LOC106315509, LOC106315626, LOC106315910, LOC106315980, LOC106316243, LOC106316370, LOC106316459, LOC106316536, LOC106316608, LOC106316611, LOC106316866, LOC106316997, LOC106317233, LOC106317271, LOC106317775, LOC106317845,
LOC106317869, LOC106317871, LOC106317872, LOC106317911, LOC106318097, LOC106318099, LOC106318106, LOC106318112, LOC106318174, LOC106318482, LOC106318490, LOC106318723, LOC106318908, LOC106318958, LOC106319030, LOC106319098, LOC106319101, LOC106319378, LOC106319453, LOC106319771, LOC106319834, LOC106319985, LOC106320189, LOC106320865, LOC106320992,
LOC106321107, LOC106321231, LOC106321546, LOC106321975, LOC106322605, LOC106322631, LOC106322635, LOC106322698, LOC106322704, LOC106322899, LOC106322987, LOC106323555, LOC106323915, LOC106323939, LOC106324345, LOC106324441, LOC106324596, LOC106324719, LOC106324775, LOC106324782, LOC106324837, LOC106325052, LOC106325061, LOC106325142, LOC106325456,
LOC106325458, LOC106325472, LOC106325635, LOC106325689, LOC106325827, LOC106325976, LOC106326101, LOC106326108, LOC106326401, LOC106326425, LOC106326458, LOC106326778, LOC106326977, LOC106327127, LOC106327188, LOC106327269, LOC106327272, LOC106327335, LOC106327384, LOC106327544, LOC106327824, LOC106327953, LOC106328003, LOC106328016, LOC106328024,
LOC106328102, LOC106328257, LOC106328290, LOC106328387, LOC106328721, LOC106328728, LOC106328747, LOC106328865, LOC106328939, LOC106329272, LOC106329366, LOC106329371, LOC106329425, LOC106329841, LOC106330241, LOC106331000, LOC106331306, LOC106331318, LOC106331443, LOC106331531, LOC106331608, LOC106331916, LOC106331997, LOC106332021, LOC106332114,
LOC106332330, LOC106332434, LOC106332455, LOC106332561, LOC106332719, LOC106332722, LOC106332802, LOC106332931, LOC106332992, LOC106333008, LOC106333023, LOC106333079, LOC106333109, LOC106333211, LOC106333261, LOC106333335, LOC106333655, LOC106333707, LOC106333794, LOC106334200, LOC106334356, LOC106334447, LOC106334885, LOC106334894, LOC106334939,
LOC106334950, LOC106335089, LOC106335098, LOC106335224, LOC106335391, LOC106335392, LOC106335550, LOC106335560, LOC106335823, LOC106336137, LOC106336256, LOC106336262, LOC106336268, LOC106336340, LOC106336353, LOC106336494, LOC106336759, LOC106336830, LOC106336923, LOC106336931, LOC106337073, LOC106337203, LOC106337265, LOC106337335, LOC106337419,
LOC106337437, LOC106337533, LOC106337579, LOC106339100, LOC106339132, LOC106339470, LOC106339489, LOC106339618, LOC106340155, LOC106340193, LOC106340203, LOC106340235, LOC106340310, LOC106340483, LOC106340549, LOC106340553, LOC106340568, LOC106340578, LOC106340580, LOC106340600, LOC106340604, LOC106340641, LOC106340798, LOC106340843, LOC106340980,
LOC106341042, LOC106341257, LOC106341550, LOC106341598, LOC106341673, LOC106341831, LOC106341888, LOC106341939, LOC106342054, LOC106342441, LOC106342483, LOC106342734, LOC106342742, LOC106342823, LOC106343195, LOC106343314, LOC106343382, LOC106343480, LOC106343486, LOC106343590, LOC106343907, LOC106343982, LOC106344177, LOC106344179, LOC106344390,
LOC106344446, rpl2, TRNAD-GUC, TRNAM-CAU, TRNAR-UCG

Product: protein indeterminate-domain 4, chloroplastic-like
